# External stimuli response > symbiont > arbuscule branching

Organism: Asparagus officinalis
Source: MapMan bin assignment (PLAZA 5.0)

External stimuli response > symbiont > arbuscule branching > RAM1-dependent transcription factor (WRI5) (2):
evm.TU.AsparagusV1_08.558.V1.1, evm.TU.AsparagusV1_08.559.V1.1

External stimuli response > symbiont > arbuscule branching > transcription factor (RAD1) (1):
evm.TU.AsparagusV1_03.1057.V1.1

External stimuli response > symbiont > arbuscule branching > transcription factor (MIG1) (2):
evm.TU.AsparagusV1_07.1084.V1.1 evm.TU.AsparagusV1_07.1252.V1.1

Identifier: 26.10.2
Parent bin: External stimuli response > symbiont
Child terms with annotated genes: External stimuli response > symbiont > arbuscule branching > RAM1-dependent transcription factor (WRI5) (2); External stimuli response > symbiont > arbuscule branching > transcription factor (RAD1) (1); External stimuli response > symbiont > arbuscule branching > transcription factor (MIG1) (2)
